Protein neddylation in Bipolaris zeicola 26-R-13

Class: Protein modification. Proteins placed by automatic annotation (unreviewed entries).

Other members. Genes: COCCADRAFT_35085 (W6Y6Z4), COCCADRAFT_2848 (W6YWS8)
